A KEGG organism pathway
Organism: Methylacidiphilum kamchatkense (Prokaryotes > Bacteria > Verrucomicrobiota > Methylacidiphilum)
Derived from the reference map by orthology, which does not show that the pathway is active here.

Reactions:
1D-myo-Inositol 3-phosphate => myo-Inositol. 1D-myo-Inositol 3-phosphate + H2O <=> myo-Inositol + Orthophosphate (R01187, EC 3.1.3.25). Catalysed by myo-inositol-1(or 4)-monophosphatase: kam1_106.
Inositol 1-phosphate => myo-Inositol. Inositol 1-phosphate + H2O <=> myo-Inositol + Orthophosphate (R01185, EC 3.1.3.25). Catalysed by myo-inositol-1(or 4)-monophosphatase: kam1_106.
Glycerone phosphate => D-Glyceraldehyde 3-phosphate. D-Glyceraldehyde 3-phosphate <=> Glycerone phosphate (R01015, EC 5.3.1.1). Catalysed by triosephosphate isomerase (TIM): kam1_1048.
myo-Inositol 4-phosphate => myo-Inositol. myo-Inositol 4-phosphate + H2O <=> myo-Inositol + Orthophosphate (R01186, EC 3.1.3.25). Catalysed by myo-inositol-1(or 4)-monophosphatase: kam1_106.

Name of this pathway: Inositol phosphate metabolism - Methylacidiphilum kamchatkense
KEGG pathway mkc00562
Class: Metabolism > Carbohydrate metabolism
